Shigellosis - Microtus oregoni (creeping vole)
KEGG pathway morg05131
Organism: Microtus oregoni (creeping vole) (Eukaryotes > Animals > Mammals > Rodents)
Derived from the reference map by orthology, which does not show that the pathway is active here.
Class: Human Diseases > Infectious disease: bacterial

Interactions and regulation (reference wiring, genes placed by orthology):
The complex of Vcl + Tln1/Tln2 activates 121432295 [ACTB_G1] group (121432295 [ACTB_G1], 121444092 [ACTB_G1], 121444606 [ACTB_G1], 121445957 [ACTB_G1], 121464249 [ACTB_G1], 121464845 [ACTB_G1], 121465257 [ACTB_G1]).
The complex of Itga5 + Itgb1 activates Src and Ptk2.
The complex of Itga5 + Itgb1 binds Actn4/Actn1, Ilk and Tln1/Tln2.
Tln1/Tln2 binds Vcl.
Ilk activates 121432295 [ACTB_G1] group.
Actn4/Actn1 activates 121432295 [ACTB_G1] group.
Ptk2 binds Tln1/Tln2.
Ptk2 activates Cttn/Hcls1, the complex of Bcar1 + Crk/Crkl and Pxn by phosphorylation.
Ptk2 indirectly activates Rhoa/121439342 [RHOA].
Rhoa/121439342 [RHOA] activates Diaph1 and 121443343 [ROCK1] group (121443343 [ROCK1], 121453250 [ROCK1], 121432519 [ROCK2], 121438936 [ROCK2]).
Diaph1 indirectly activates 121432295 [ACTB_G1] group.
121443343 [ROCK1] group activates Myl2 group (Myl2, Myl7, Myl9, Myl10, Myl11, 121434627 [MYL12], 121434628 [MYL12], 121435605 [MYL12], 121458958 [MYL12], 121459022 [MYL12]) by phosphorylation.
Myl2 group indirectly activates 121432295 [ACTB_G1] group.
Pxn activates the complex of Bcar1 + Crk/Crkl.
Pxn indirectly activates Cdc42.
The complex of Bcar1 + Crk/Crkl activates Elmo1/Elmo2.
Cttn/Hcls1 activates Crk/Crkl and Actr2 group (Actr2, Actr3b, Actr3, Arpc5, Arpc5l, Arpc4, Arpc3, Arpc1b, Arpc1a, Arpc2).
Actr2 group activates 121432295 [ACTB_G1] group.
Src binds Tln1/Tln2.
Src activates Cttn/Hcls1, the complex of Bcar1 + Crk/Crkl and Pxn by phosphorylation.
Src indirectly activates Rhoa/121439342 [RHOA].
The complex of Dock1 + Elmo1/Elmo2 activates Rac1.
Rac1 activates Wasf1/Wasf2.
Wasf1/Wasf2 activates Actr2 group.
Cdc42 binds Wasl.
Wasl activates Actr2 group.
Wasl binds Vcl.
Vcl binds Pfn2 group (Pfn2, Pfn3, Pfn1, 121439542 [PFN], 121439556 [PFN], 121443125 [PFN], 121445067 [PFN], 121445737 [PFN], 121454551 [PFN]).
1-Phosphatidyl-1D-myo-inositol 5-phosphate activates Egfr.
Egfr activates Pik3ca group (Pik3ca, Pik3cb, Pik3r1, Pik3r2, 121441780 [PIK3CA_B_D], 121448116 [PIK3CA_B_D], 121448002 [PIK3R1_2_3]).
Pik3ca group activates Phosphatidylinositol-3,4,5-trisphosphate.
Phosphatidylinositol-3,4,5-trisphosphate activates Cyth1 group (Cyth1, Cyth2, Cyth4, Cyth3) and Akt1/Akt3/Akt2.
Cyth1 group activates Arf6.
Arf6 activates Arf1/121436311 [ARF1_2].
Arf1/121436311 [ARF1_2] activates Wasf1/Wasf2.
Akt1/Akt3/Akt2 activates Mdm2 by phosphorylation.
Akt1/Akt3/Akt2 indirectly activates Rps6kb2/Rps6kb1 by phosphorylation.
Akt1/Akt3/Akt2 inhibits Foxo1 group (Foxo1, Foxo3, Foxo6, 121443306 [FOXO4], 121444968 [FOXO4]) and Gsk3a/Gsk3b by phosphorylation.
Mdm2 inhibits Tp53.
Tp53 induces expression of Bcl2l1 and Bcl2.
Plcb3 group (Plcb3, Plcb1, Plcb4, Plcb2, Plcd3, Plcd4, Plcd1, Plce1, Plcg1, Plcg2, Plcz1) activates D-myo-Inositol 1,4,5-trisphosphate.
D-myo-Inositol 1,4,5-trisphosphate activates Itpr1/Itpr2/Itpr3.
Itpr1/Itpr2/Itpr3 activates Calcium cation.
Calcium cation activates Cast.
Cast inhibits the complex of Capns1 + Capn1/Capn2.
Capn1/Capn2 inhibits Tp53 by phosphorylation.
Bnip3 activates Ppid/121444742 [PPID].
The complex of Hk2 group (Hk2, Hk1, Hkdc1, Hk3) + Vdac1 indirectly inhibits Bax.
Bax indirectly activates 121434736 [CYC] group (121434736 [CYC], 121435586 [CYC], 121439072 [CYC], 121439303 [CYC], 121439899 [CYC], 121446193 [CYC], 121454900 [CYC], 121455103 [CYC], 121455788 [CYC], 121463471 [CYC]).
Il1b activates Il1r1.
Il1r1 indirectly activates Traf6/121440550 [TRAF6].
Traf6/121440550 [TRAF6] activates the complex of Tab1/Tab2 + Map3k7.
The complex of Tab1/Tab2 + Map3k7 activates Chuk/Ikbkb by phosphorylation.
Lipopolysaccharide activates 121442926 [CD14]/121453127 [CD14].
121442926 [CD14]/121453127 [CD14] activates Tlr4.
Tlr4 indirectly activates Traf6/121440550 [TRAF6].
Tnf activates Tnfrsf1a.
Tnfrsf1a activates the complex of Traf2/Traf5 + Ripk1 + Tradd.
The complex of Traf2/Traf5 + Ripk1 + Tradd activates the complex of Tab1/Tab2 + Map3k7.
Tlr5 indirectly activates Traf6/121440550 [TRAF6].
Ube2n group (Ube2n, 121440844 [UBE2N], 121452447 [UBE2N], 121464068 [UBE2N]) activates Traf2/Traf5 by ubiquitination.
Tnip1 inhibits 121437198 [IKBKG]/121440264 [IKBKG].
The complex of Chuk/Ikbkb + 121437198 [IKBKG]/121440264 [IKBKG] phosphorylates Nfkbia/Nfkbib.
Nfkbia/Nfkbib dissociates from the complex of Nfkb1 + Rela.
The complex of Nfkb1 + Rela induces expression of Tnf and Tifa.
The complex of Rbx1 group (Rbx1, Cul1, Skp1, 121444018 [RBX1], 121460492 [SKP1]) + Btrc/Fbxw11 + Ube2d1 group (Ube2d1, Ube2d3, Ube2d4, 121433705 [UBE2D], 121440482 [UBE2D], 121443016 [UBE2D], 121447261 [UBE2D], 121453406 [UBE2D]) activates Nfkbia/Nfkbib by ubiquitination.
U2af1/U2af1l4 induces expression of Ccl5, Csf2 and Il1b.
Diacylglycerol activates Prkcd/Prkce/Prkcq.
Prkcd/Prkce/Prkcq indirectly activates Traf2.
Traf2 activates Ripk1.
Ripk1 activates the complex of Tab1/Tab2 + Map3k7.
The complex of Rbck1 + Rnf31 + Sharpin activates Ripk1 by ubiquitination.
Diacylglycerol indirectly activates the complex of Bcl10 + Malt1/121440582 [MALT1].
The complex of Bcl10 + Malt1/121440582 [MALT1] activates Traf6/121440550 [TRAF6].
D-glycero-beta-D-manno-Heptose 1,7-bisphosphate indirectly activates Tifa.
Tifa activates Traf6/121440550 [TRAF6].
Ube2n group activates Traf6/121440550 [TRAF6].
The complex of Nod1 + Arhgef2 activates Ripk2.
Ripk2 activates Chuk/Ikbkb by phosphorylation.
Ripk2 indirectly activates Mapk10/Mapk8/Mapk9.
Ripk2 indirectly induces expression of Bcl2.
Bcl2 inhibits Ppid/121444742 [PPID].
Mapk10/Mapk8/Mapk9 activates Jun by phosphorylation.
Cgas activates 121443011 [STING1]/121453596 [STING1] via Cyclic GMP-AMP.
Arf1/121436311 [ARF1_2] activates 121443011 [STING1]/121453596 [STING1].
121443011 [STING1]/121453596 [STING1] activates Tbk1.
Tbk1 activates Irf3.
Irf3 induces expression of Ifnb1.
Mapk3/Mapk1 activates Rps6ka5 by phosphorylation.
Rps6ka5 activates H3-4 group (H3-4, 121432451 [H3], 121433424 [H3], 121434122 [H3], 121434123 [H3], 121434136 [H3], 121434137 [H3], 121435807 [H3], 121436116 [H3], 121439423 [H3], 121441262 [H3], 121444337 [H3], 121444372 [H3], 121445177 [H3], 121446831 [H3], 121448748 [H3], 121450394 [H3], 121450498 [H3], 121454300 [H3], 121456643 [H3], 121463394 [H3], 121464243 [H3]) and Cbx3 by phosphorylation.
The complex of Atg16l1 + Atg5 + Atg12/121445726 [ATG12] activates Map1lc3b/Map1lc3a.
Myd88 indirectly activates Tbk1.
Rragb group (Rragb, Rraga, Rragc, Rragd, 121444376 [RRAGA_B]) activates Mtor group (Mtor, Rptor, Akt1s1, 121448014 [MTOR], 121444089 [RAPTOR]).
1-Phosphatidyl-1D-myo-inositol 3-phosphate binds Wipi1/121446026 [WIPI1_2]/121464893 [WIPI1_2].
Wipi1/121446026 [WIPI1_2]/121464893 [WIPI1_2] binds Tecpr1.
Tecpr1 binds Atg5.
Map1lc3b/Map1lc3a binds Sqstm1.
Sqstm1 binds Uba52 group (Uba52, Rps27a, Ubc, Ubb, 121461891 [RP-L40e], 121434872 [RP-S27Ae], 121441777 [RP-S27Ae], 121445279 [RP-S27Ae], 121446349 [RP-S27Ae], 121455938 [RP-S27Ae], 121465926 [UBB_C]) and Septin9 group (Septin9, Septin3, Septin12, Septin6, Septin8, Septin11, Septin7, 121433420 [SEPT2], 121446968 [SEPT2], 121444719 [SEPT6_8_11]).
121459351 [C3]/121459724 [C3] is linked to Atg16l1 (relation type not given).
Atg16l1 is linked to Map1lc3b/Map1lc3a (relation type not given).
Fnbp1l/Fnbp1 indirectly inhibits Sqstm1.
Glmn inhibits Nlrp3 and Nlrc4.
Nlrp3 activates the complex of Pycard + Casp1.
Nlrc4 activates the complex of Pycard + Casp1.
Casp1 activates Il1b and 121438195 [IL18]/121438394 [IL18].

Genes:
Hk2 (121435398): hexokinase-2 [K00844; EC 2.7.1.1]
Hk1 (121450606): hexokinase-1 [K00844; EC 2.7.1.1]
Hkdc1 (121450966): hexokinase HKDC1 [K00844; EC 2.7.1.1]
Hk3 (121453383): hexokinase-3 isoform X1 [K00844; EC 2.7.1.1]
121441902: phosphatidylinositol 3-kinase catalytic subunit type 3 [K00914; EC 2.7.1.137]
Pik3c3 (121453313): phosphatidylinositol 3-kinase catalytic subunit type 3 [K00914; EC 2.7.1.137]
121441780: phosphatidylinositol 4,5-bisphosphate 3-kinase catalytic subunit delta isoform-like [K00922; EC 2.7.1.153]
121448116: phosphatidylinositol 4,5-bisphosphate 3-kinase catalytic subunit delta isoform isoform X1 [K00922; EC 2.7.1.153]
Pik3ca (121453059): phosphatidylinositol 4,5-bisphosphate 3-kinase catalytic subunit alpha isoform [K00922; EC 2.7.1.153]
Pik3cb (121464321): phosphatidylinositol 4,5-bisphosphate 3-kinase catalytic subunit beta isoform isoform X1 [K00922; EC 2.7.1.153]
Plcg1 (121460138): 1-phosphatidylinositol 4,5-bisphosphate phosphodiesterase gamma-1 isoform X1 [K01116; EC 3.1.4.11]
Capn1 (121454081): calpain-1 catalytic subunit [K01367; EC 3.4.22.52]
Casp1 (121451709): caspase-1 [K01370; EC 3.4.22.36]
Bax (121449799): apoptosis regulator BAX isoform X1 [K02159]
Bcl2 (121445969): apoptosis regulator Bcl-2 [K02161]
Nfkb1 (121450269): nuclear factor NF-kappa-B p105 subunit isoform X1 [K02580]
Nfkbib (121449504): NF-kappa-B inhibitor beta [K02581]
121448002: phosphatidylinositol 3-kinase regulatory subunit gamma isoform X1 [K02649]
Pik3r1 (121455952): phosphatidylinositol 3-kinase regulatory subunit alpha isoform X1 [K02649]
Pik3r2 (121462841): phosphatidylinositol 3-kinase regulatory subunit beta [K02649]
Ripk1 (121433918): receptor-interacting serine/threonine-protein kinase 1 isoform X1 [K02861; EC 2.7.11.1]
121461891: ubiquitin-large subunit ribosomal protein L40e [K02927]
Uba52 (121462490): ubiquitin-60S ribosomal protein L40 [K02927]
121434872: ubiquitin-40S ribosomal protein S27a-like [K02977]
121441777: ubiquitin-40S ribosomal protein S27a-like [K02977]
121445279: ubiquitin-40S ribosomal protein S27a-like [K02977]
121446349: ubiquitin-40S ribosomal protein S27a [K02977]
121455938: ubiquitin-40S ribosomal protein S27a-like [K02977]
Rps27a (121459610): ubiquitin-40S ribosomal protein S27a [K02977]
Gsk3b (121461919): glycogen synthase kinase-3 beta isoform X1 [K03083; EC 2.7.11.26]
Skp1 (121456270): S-phase kinase-associated protein 1 [K03094]
121460492: S-phase kinase-associated protein 1-like [K03094]
Tnf (121435312): tumor necrosis factor isoform X1 [K03156]
Tnfrsf1a (121435813): LOW QUALITY PROTEIN: tumor necrosis factor receptor superfamily member 1A [K03158]
Tradd (121447075): tumor necrosis factor receptor type 1-associated DEATH domain protein [K03171]
Traf2 (121463096): TNF receptor-associated factor 2 [K03173; EC 2.3.2.27]
121440550: TNF receptor-associated factor 6 [K03175; EC 2.3.2.27]
Traf6 (121465651): TNF receptor-associated factor 6 [K03175; EC 2.3.2.27]
Cul1 (121433638): cullin-1 [K03347]
Btrc (121453901): F-box/WD repeat-containing protein 1A isoform X1 [K03362]
Fbxw11 (121463665): F-box/WD repeat-containing protein 11 isoform X1 [K03362]
Capn2 (121435859): calpain-2 catalytic subunit [K03853; EC 3.4.22.53]
121444018: E3 ubiquitin-protein ligase RBX1 [K03868; EC 2.3.2.32]
Rbx1 (121461000): E3 ubiquitin-protein ligase RBX1 [K03868; EC 2.3.2.32]
121459351: complement C3-like [K03990]
121459724: complement C3 [K03990]
Cast (121455720): calpastatin [K04281]
Egfr (121459895): epidermal growth factor receptor isoform X1 [K04361; EC 2.7.10.1]
Mapk3 (121458143): mitogen-activated protein kinase 3 [K04371; EC 2.7.11.24]
Mapk1 (121464725): mitogen-activated protein kinase 1 [K04371; EC 2.7.11.24]
Il1r1 (121450585): interleukin-1 receptor type 1 isoform X1 [K04386]
121442926: monocyte differentiation antigen CD14-like [K04391]
121453127: monocyte differentiation antigen CD14-like [K04391]
Rac1 (121464919): ras-related C3 botulinum toxin substrate 1 [K04392]
Cdc42 (121448012): cell division control protein 42 homolog isoform X1 [K04393]
Tab1 (121461507): TAK1-binding protein 1 [K04403]
Tab2 (121466422): TGF-beta-activated kinase 1 and MAP3K7-binding protein 2 [K04404]
Map3k7 (121458412): mitogen-activated protein kinase kinase kinase 7 isoform X1 [K04427; EC 2.7.11.25]
Crk (121456193): adapter molecule crk isoform X1 [K04438]
Crkl (121464797): crk-like protein [K04438]
Mapk10 (121440925): mitogen-activated protein kinase 10 isoform X1 [K04440; EC 2.7.11.24]
Mapk8 (121455025): mitogen-activated protein kinase 8 isoform X1 [K04440; EC 2.7.11.24]
Mapk9 (121456117): mitogen-activated protein kinase 9 isoform X1 [K04440; EC 2.7.11.24]
Mapk14 (121435212): mitogen-activated protein kinase 14 isoform X1 [K04441; EC 2.7.11.24]
Mapk13 (121435574): mitogen-activated protein kinase 13 [K04441; EC 2.7.11.24]
Mapk12 (121461212): mitogen-activated protein kinase 12 isoform X1 [K04441; EC 2.7.11.24]
Mapk11 (121461365): mitogen-activated protein kinase 11 isoform X1 [K04441; EC 2.7.11.24]
Rps6ka5 (121434344): ribosomal protein S6 kinase alpha-5 [K04445; EC 2.7.11.1]
Jun (121448148): transcription factor AP-1 [K04448]
Tp53 (121456449): cellular tumor antigen p53 isoform X1 [K04451]
Akt1 (121434429): RAC-alpha serine/threonine-protein kinase [K04456; EC 2.7.11.1]
Akt3 (121435875): RAC-gamma serine/threonine-protein kinase isoform X1 [K04456; EC 2.7.11.1]
Akt2 (121449224): RAC-beta serine/threonine-protein kinase isoform X1 [K04456; EC 2.7.11.1]
Chuk (121454691): inhibitor of nuclear factor kappa-B kinase subunit alpha isoform X1 [K04467; EC 2.7.11.10]
121439342: transforming protein RhoA-like isoform X1 [K04513]
Rhoa (121464173): transforming protein RhoA [K04513]
121443343: Rho-associated protein kinase 1 [K04514; EC 2.7.11.39]
121453250: Rho-associated protein kinase 1 [K04514; EC 2.7.11.39]
Il1b (121460531): interleukin-1 beta [K04519]
Bcl2l1 (121460139): bcl-2-like protein 1 [K04570]
Rps6kb2 (121454174): ribosomal protein S6 kinase beta-2 isoform X1 [K04688; EC 2.7.11.1]
Rps6kb1 (121457121): ribosomal protein S6 kinase beta-1 isoform X1 [K04688; EC 2.7.11.1]
Myd88 (121464317): myeloid differentiation primary response protein MyD88 [K04729]
Nfkbia (121452602): NF-kappa-B inhibitor alpha [K04734]
Rela (121454688): transcription factor p65 isoform X1 [K04735]
Itpr1 (121440758): inositol 1,4,5-trisphosphate receptor type 1 isoform X1 [K04958]
Itpr2 (121433763): inositol 1,4,5-trisphosphate receptor type 2 [K04959]
Itpr3 (121435401): inositol 1,4,5-trisphosphate receptor type 3 isoform X1 [K04960]
Tbk1 (121461912): serine/threonine-protein kinase TBK1 [K05410; EC 2.7.11.10]
Irf3 (121451666): interferon regulatory factor 3 [K05411]
Ifnb1 (121447990): interferon beta [K05415]
Csf2 (121456106): granulocyte-macrophage colony-stimulating factor isoform X1 [K05427]
121438195: interleukin-18-like [K05482]
121438394: interleukin-18-like isoform X1 [K05482]
121432295: actin, cytoplasmic 1-like [K05692]
121444092: actin, cytoplasmic 2 [K05692]
121444606: actin, cytoplasmic 2 [K05692]
121445957: actin, cytoplasmic 1 [K05692]
121464249: actin, cytoplasmic 1-like [K05692]
121464845: actin, cytoplasmic 1 [K05692]
121465257: actin, cytoplasmic 2-like [K05692]
Actn4 (121450140): alpha-actinin-4 isoform X1 [K05699]
Actn1 (121452203): alpha-actinin-1 isoform X1 [K05699]
Vcl (121438647): vinculin isoform X1 [K05700]
Src (121460112): proto-oncogene tyrosine-protein kinase Src isoform X1 [K05704; EC 2.7.10.2]
Itgb1 (121446963): integrin beta-1 isoform X1 [K05719]
Ptk2 (121461246): focal adhesion kinase 1 isoform X1 [K05725; EC 2.7.10.2]
Bcar1 (121446990): breast cancer anti-estrogen resistance protein 1 isoform X1 [K05726]
Diaph1 (121453255): protein diaphanous homolog 1 isoform X1 [K05740]
Wasf2 (121448124): wiskott-Aldrich syndrome protein family member 2 [K05748]
Wasf1 (121449617): wiskott-Aldrich syndrome protein family member 1 isoform X1 [K05753]
Arpc5 (121455432): actin-related protein 2/3 complex subunit 5 [K05754]
Arpc5l (121463173): actin-related protein 2/3 complex subunit 5-like protein [K05754]
Arpc4 (121433088): actin-related protein 2/3 complex subunit 4 [K05755]
Arpc3 (121446239): actin-related protein 2/3 complex subunit 3 [K05756]
Arpc1b (121464770): actin-related protein 2/3 complex subunit 1B [K05757]
Arpc1a (121465138): actin-related protein 2/3 complex subunit 1A [K05757]
Arpc2 (121447106): actin-related protein 2/3 complex subunit 2 [K05758]
121439542: profilin-4 [K05759]
121439556: profilin-4 [K05759]
121443125: profilin-1-like [K05759]
121445067: profilin-1-like [K05759]
121445737: profilin-3 [K05759]
Pfn2 (121452918): profilin-2 isoform X1 [K05759]
Pfn3 (121453469): profilin-3 [K05759]
121454551: profilin-1-like [K05759]
Pfn1 (121456535): profilin-1 [K05759]
Pxn (121445985): paxillin isoform X1 [K05760]
Plcd3 (121436139): 1-phosphatidylinositol 4,5-bisphosphate phosphodiesterase delta-3 isoform X1 [K05857; EC 3.1.4.11]
Plcd4 (121446742): 1-phosphatidylinositol 4,5-bisphosphate phosphodiesterase delta-4 isoform X1 [K05857; EC 3.1.4.11]
Plcd1 (121464496): 1-phosphatidylinositol 4,5-bisphosphate phosphodiesterase delta-1 [K05857; EC 3.1.4.11]
Plcb3 (121454560): 1-phosphatidylinositol 4,5-bisphosphate phosphodiesterase beta-3 [K05858; EC 3.1.4.11]
Plcb1 (121460033): 1-phosphatidylinositol 4,5-bisphosphate phosphodiesterase beta-1 isoform X1 [K05858; EC 3.1.4.11]
Plcb4 (121460541): 1-phosphatidylinositol 4,5-bisphosphate phosphodiesterase beta-4 isoform X1 [K05858; EC 3.1.4.11]
Plcb2 (121465646): 1-phosphatidylinositol 4,5-bisphosphate phosphodiesterase beta-2 isoform X1 [K05858; EC 3.1.4.11]
Plcg2 (121447066): 1-phosphatidylinositol 4,5-bisphosphate phosphodiesterase gamma-2 [K05859; EC 3.1.4.11]
Plce1 (121454109): 1-phosphatidylinositol 4,5-bisphosphate phosphodiesterase epsilon-1 [K05860; EC 3.1.4.11]
Plcz1 (121443270): 1-phosphatidylinositol 4,5-bisphosphate phosphodiesterase zeta-1 [K05861; EC 3.1.4.11]
Vdac1 (121456504): voltage-dependent anion-selective channel protein 1 [K05862]
121444742: peptidyl-prolyl cis-trans isomerase D-like [K05864; EC 5.2.1.8]
Ppid (121452705): peptidyl-prolyl cis-trans isomerase D [K05864; EC 5.2.1.8]
Prkcd (121455195): protein kinase C delta type [K06068; EC 2.7.11.13]
Cttn (121457774): src substrate cortactin isoform X1 [K06106]
Hcls1 (121461651): hematopoietic lineage cell-specific protein [K06106]
Cd44 (121465597): CD44 antigen isoform X1 [K06256]
Tln1 (121458255): talin-1 isoform X1 [K06271]
Tln2 (121465931): talin-2 isoform X1 [K06271]
Ilk (121457500): integrin-linked protein kinase [K06272; EC 2.7.11.1]
Itga5 (121459683): integrin alpha-5 isoform X1 [K06484]
Mdm2 (121460179): E3 ubiquitin-protein ligase Mdm2 [K06643; EC 2.3.2.27]
121433705: ubiquitin-conjugating enzyme E2 D [K06689; EC 2.3.2.23]
121440482: ubiquitin-conjugating enzyme E2 D [K06689; EC 2.3.2.23]
121443016: ubiquitin-conjugating enzyme E2 D [K06689; EC 2.3.2.23]
121447261: ubiquitin-conjugating enzyme E2 D [K06689; EC 2.3.2.23]
Ube2d1 (121450956): ubiquitin-conjugating enzyme E2 D1 [K06689; EC 2.3.2.23]
121453406: ubiquitin-conjugating enzyme E2 D [K06689; EC 2.3.2.23]
Ube2d3 (121459517): ubiquitin-conjugating enzyme E2 D3 [K06689; EC 2.3.2.23]
Ube2d4 (121459893): ubiquitin-conjugating enzyme E2 D4 isoform X1 [K06689; EC 2.3.2.23]
Foxo1 (121452809): forkhead box protein O1 [K07201]
Mtor (121441746): serine/threonine-protein kinase mTOR [K07203; EC 2.7.11.1]
121448014: serine/threonine-protein kinase mTOR [K07203; EC 2.7.11.1]
Rptor (121436133): regulatory-associated protein of mTOR isoform X1 [K07204]
121444089: regulatory-associated protein of mTOR-like [K07204]
Ikbkb (121462326): inhibitor of nuclear factor kappa-B kinase subunit beta [K07209; EC 2.7.11.10]
121437198: inhibitor of nuclear factor kappa-B kinase subunit gamma [K07210]
121440264: inhibitor of nuclear factor kappa-B kinase subunit gamma [K07210]
Bcl10 (121452761): B-cell lymphoma/leukemia 10 [K07368]
Malt1 (121438805): mucosa-associated lymphoid tissue lymphoma translocation protein 1 isoform X1 [K07369; EC 3.4.22.-]
121440582: mucosa-associated lymphoid tissue lymphoma translocation protein 1 [K07369; EC 3.4.22.-]
121436311: ADP-ribosylation factor 2 [K07937]
Arf1 (121456128): ADP-ribosylation factor 1 [K07937]
Arf6 (121452281): ADP-ribosylation factor 6 [K07941]
Pik3r4 (121464448): phosphoinositide 3-kinase regulatory subunit 4 [K08333; EC 2.7.11.1]
Becn1 (121442443): beclin-1 isoform X1 [K08334]
121445726: ubiquitin-like protein ATG12 isoform X1 [K08336]
Atg12 (121453256): ubiquitin-like protein ATG12 [K08336]
Atg5 (121450087): autophagy protein 5 [K08339]
Capns1 (121449657): calpain, small subunit 1 [K08583]
Nod1 (121439771): nucleotide-binding oligomerization domain-containing protein 1 [K08727]
121434736: cytochrome c, somatic [K08738]
121435586: cytochrome c, somatic-like [K08738]
121439072: cytochrome c, testis-specific [K08738]
121439303: cytochrome c, testis-specific [K08738]
121439899: cytochrome c, somatic [K08738]
121446193: cytochrome c, somatic-like [K08738]
121454900: cytochrome c, somatic-like [K08738]
121455103: cytochrome c, somatic [K08738]
121455788: cytochrome c, somatic-like [K08738]
121463471: cytochrome c, somatic-like [K08738]
Ubc (121445927): polyubiquitin-C [K08770]
Ubb (121456703): polyubiquitin-B isoform X1 [K08770]
121465926: ubiquitin B/C [K08770]
Gsk3a (121450113): glycogen synthase kinase-3 alpha [K08822; EC 2.7.11.26]
Ripk2 (121452007): receptor-interacting serine/threonine-protein kinase 2 [K08846; EC 2.7.11.1]
Foxo3 (121450039): forkhead box protein O3 [K09408]
Traf5 (121435869): TNF receptor-associated factor 5 [K09849]
Tlr4 (121433864): toll-like receptor 4 [K10160]
Tlr5 (121435754): toll-like receptor 5 [K10168]
Myl2 (121446255): myosin regulatory light chain 2, ventricular/cardiac muscle isoform [K10351]
Map1lc3b (121447271): microtubule-associated proteins 1A/1B light chain 3B [K10435]
Map1lc3a (121460108): microtubule-associated proteins 1A/1B light chain 3A [K10435]
121440844: ubiquitin-conjugating enzyme E2 N [K10580; EC 2.3.2.23]
121452447: ubiquitin-conjugating enzyme E2 N [K10580; EC 2.3.2.23]
Ube2n (121459183): ubiquitin-conjugating enzyme E2 N [K10580; EC 2.3.2.23]
121464068: ubiquitin-conjugating enzyme E2 N [K10580; EC 2.3.2.23]
Rbck1 (121460448): RanBP-type and C3HC4-type zinc finger-containing protein 1 [K10630; EC 2.3.2.31]
121432451: histone H3.3A-like [K11253]
121433424: histone H3.3C-like [K11253]
121434122: histone H3.1 [K11253]
121434123: histone H3.1 [K11253]
121434136: histone H3 [K11253]
121434137: histone H3-like 2 [K11253]
121435807: histone H3.3A [K11253]
121436116: histone H3.3A [K11253]
121439423: histone H3.3A [K11253]
121441262: histone H3.3A-like [K11253]
121444337: histone H3.3A-like [K11253]
121444372: histone H3.3A-like [K11253]
121445177: histone H3.3A-like [K11253]
121446831: histone H3.3A-like [K11253]
121448748: histone H3.3A-like [K11253]
121450394: histone H3.3A-like [K11253]
121450498: histone H3 [K11253]
121454300: histone H3.3A-like [K11253]
H3-4 (121456382): histone H3.1 [K11253]
121456643: histone H3.3A-like [K11253]
121463394: histone H3.3A-like [K11253]
121464243: histone H3.3A-like [K11253]
Cbx3 (121440006): chromobox protein 3 [K11586]
Rnf31 (121434949): E3 ubiquitin-protein ligase RNF31 [K11974; EC 2.3.2.31]
121443306: forkhead box protein O4-like [K12358]
121444968: forkhead box protein O4 [K12358]
Elmo1 (121443933): engulfment and cell motility protein 1 isoform X1 [K12366]
Ccl5 (121457011): C-C motif chemokine 5 [K12499]
121443011: stimulator of interferon genes protein-like [K12654]
121453596: stimulator of interferon genes protein-like [K12654]
Myl7 (121459703): myosin regulatory light chain 2, atrial isoform [K12754]
Myl9 (121460155): myosin regulatory light polypeptide 9 [K12755]
Myl10 (121446362): myosin regulatory light chain 10 [K12756]
121434627: myosin regulatory light polypeptide 9 isoform X1 [K12757]
121434628: myosin regulatory light chain 12B [K12757]
121435605: myosin regulatory light chain 12B-like isoform X1 [K12757]
121458958: myosin regulatory light chain 12B [K12757]
121459022: myosin regulatory light polypeptide 9 isoform X1 [K12757]
Myl11 (121457805): myosin regulatory light chain 2, skeletal muscle isoform [K12758]
Arhgef2 (121450454): rho guanine nucleotide exchange factor 2 isoform X1 [K12791]
Pycard (121457950): apoptosis-associated speck-like protein containing a CARD [K12799]
Nlrp3 (121456818): NACHT, LRR and PYD domains-containing protein 3 isoform X1 [K12800]
Nlrc4 (121432784): NLR family CARD domain-containing protein 4 [K12805]
U2af1 (121435575): splicing factor U2AF 35 kDa subunit [K12836]
U2af1l4 (121449400): splicing factor U2AF 35 kDa subunit [K12836]
Dock1 (121457447): dedicator of cytokinesis protein 1 isoform X1 [K13708]
Sqstm1 (121456180): sequestosome-1 isoform X1 [K14381]
Bnip3 (121457318): BCL2/adenovirus E1B 19 kDa protein-interacting protein 3 [K15464]
Akt1s1 (121452091): proline-rich AKT1 substrate 1 isoform X1 [K16184]
Rragb (121444300): Ras-related GTP-binding protein A/B [K16185]
121444376: Ras-related GTP-binding protein A/B [K16185]
Rraga (121447983): Ras-related GTP-binding protein A/B [K16185]
Rragc (121448009): Ras-related GTP-binding protein C/D [K16186]
Rragd (121458477): Ras-related GTP-binding protein C/D [K16186]
Septin9 (121436105): septin-9 isoform X1 [K16938]
Septin3 (121461101): neuronal-specific septin-3 isoform X1 [K16938]
Septin12 (121463794): septin-12 [K16938]
Septin6 (121441671): septin-6 isoform X1 [K16939]
121444719: septin-6 [K16939]
Septin8 (121456120): septin-8 isoform X1 [K16939]
Septin11 (121460726): septin-11 isoform X1 [K16939]
121433420: septin-2 [K16942]
121446968: septin-2 [K16942]
Septin7 (121451495): septin-7 isoform X1 [K16944]
Actr2 (121459418): actin-related protein 2 isoform X1 [K17260]
121432519: Rho-associated protein kinase 2 [K17388; EC 2.7.11.39]
121438936: Rho-associated protein kinase 2 [K17388; EC 2.7.11.39]
Cgas (121466160): cyclic GMP-AMP synthase [K17834; EC 2.7.7.86]
Foxo6 (121447934): forkhead box protein O6 [K17847]
Atg14 (121435054): beclin 1-associated autophagy-related key regulator isoform X1 [K17889]
Atg16l1 (121447160): autophagy-related protein 16-1 isoform X1 [K17890]
Wipi1 (121436053): WD repeat domain phosphoinositide-interacting protein 1 isoform X1 [K17908]
121446026: WD repeat domain phosphoinositide-interacting protein 2 [K17908]
121464893: WD repeat domain phosphoinositide-interacting protein 2 [K17908]
Tecpr1 (121464941): tectonin beta-propeller repeat-containing protein 1 [K17988]
Prkce (121432846): protein kinase C epsilon type isoform X1 [K18050; EC 2.7.11.13]
Prkcq (121432622): novel protein kinase C theta type [K18052; EC 2.7.11.13]
Cyth1 (121436131): cytohesin-1 isoform X1 [K18441]
Cyth2 (121446088): cytohesin-2 [K18441]
Cyth4 (121461140): cytohesin-4 [K18441]
Cyth3 (121464962): cytohesin-3 [K18441]
Actr3b (121439980): actin-related protein 3B isoform X1 [K18584]
Actr3 (121446270): actin-related protein 3 [K18584]
Elmo2 (121460196): engulfment and cell motility protein 2 [K18985]
Fnbp1l (121445938): formin-binding protein 1-like isoform X1 [K20121]
Fnbp1 (121462536): formin-binding protein 1 isoform X1 [K20121]
Sharpin (121461123): shank-associated RH domain-interacting protein [K20894]
Glmn (121440998): glomulin [K23345]
Wasl (121463328): neural Wiskott-Aldrich syndrome protein [K23612]
Tifa (121449328): TRAF-interacting protein with FHA domain-containing protein A [K23826]
Tnip1 (121456424): TNFAIP3-interacting protein 1 [K23829]
